1,6-anhydro-N-acetylmuramate degradation in Acinetobacter ursingii ANC 3649

Class: Amino-sugar metabolism. Proteins placed by automatic annotation (unreviewed entries).

Member: anhydro-N-acetylmuramic acid kinase (EC 2.7.1.170). Genes: anmK (F942_03066, N9BXE9)
  1,6-anhydro-N-acetyl-beta-muramate + ATP + H2O = N-acetyl-D-muramate 6-phosphate + ADP + H(+) [RHEA:24952]
